One subsystem of 16bestgem Ascophyllum nodosum MALE, a genome-scale metabolic model of Ascophyllum nodosum: 3 reactions and 4 genes.

- L-ornithine + 2-oxoglutarate <=> L-glutamate + L-glutamate-5-semialdehyde in the cytosol. Ornithine--oxo-glutarate aminotransferase, encoded by (A_nodosum_M_contig12_40_1) or (A_nodosum_M_contig2626_1_5).
- H+ + H2O + (S)-1-pyrroline-5-carboxylate <=> L-glutamate-5-semialdehyde in the cytosol. L-glutamate 5-semialdehyde dehydratase (spontaneous), no gene assigned.
- (S)-1-pyrroline-5-carboxylate + NAD(P)H + 2 H+ => L-proline + NAD(P)+ in the cytosol. L-Proline:NAD+ 5-oxidoreductase, encoded by (A_nodosum_M_contig934_13_2) or (A_nodosum_M_contig539_19_1).

Subsystem: L-proline biosynthesis III